Organism: Culicoidibacter larvae. Proteins placed by automatic annotation (unreviewed entries).

Other members. Genes: lspA (FEZ08_03050, A0A5R8QF00)

Pathway: lipoprotein biosynthesis (signal peptide cleavage) (protein modification) in Culicoidibacter larvae.
